Organism: Saccharospirillum mangrovi HK-33, genome GCF_003367315.1 (Gammaproteobacteria); 8 of 16 orthologous groups of one pathway present.

- RpoA, DNA-directed RNA polymerase, alpha subunit/40 kD subunit (COG0202): DW349_RS02720 (WP_108126664.1, 333 aa)
- RpoB, DNA-directed RNA polymerase, beta subunit/140 kD subunit (COG0085): DW349_RS02555 (WP_108127757.1, 1360 aa)
- RpoC, DNA-directed RNA polymerase, beta' subunit/160 kD subunit (COG0086): DW349_RS02560 (WP_108127759.1, 1398 aa)
- RpoD, DNA-directed RNA polymerase, sigma subunit (sigma70/sigma32) (COG0568): DW349_RS03805 (WP_108126211.1, 620 aa), DW349_RS04255 (WP_108126097.1, 290 aa), DW349_RS05760 (WP_232819373.1, 346 aa)
- RpoE, DNA-directed RNA polymerase specialized sigma subunit, sigma24 family (COG1595): DW349_RS03485 (WP_232819343.1, 188 aa), DW349_RS04985 (WP_108125964.1, 204 aa), DW349_RS05190 (WP_232819331.1, 192 aa)
- RpoN, DNA-directed RNA polymerase specialized sigma subunit, sigma54 homolog (COG1508): DW349_RS05225 (WP_108125921.1, 510 aa)
- RpoZ, DNA-directed RNA polymerase, subunit K/omega (COG1758): DW349_RS17060 (WP_108126558.1, 79 aa)
- FliA, DNA-directed RNA polymerase specialized sigma subunit (COG1191): DW349_RS08055 (WP_108124854.1, 237 aa)
Not found in this genome: RpoE (COG3343), RpoEps (COG5503), RpoF (COG1460), RPB5 (COG2012), RPB7 (COG1095), RPB9 (COG1594), RPB11 (COG1761), RPC10 (COG1996)

Pathway or system: RNA polymerase.
